Organism: Kocuria rosea subsp. polaris. Proteins placed by automatic annotation (unreviewed entries).

Sub-pathway: dimethylallyl diphosphate from (2E)-4-hydroxy-3-methylbutenyl diphosphate
Step 1 of 1: 4-hydroxy-3-methylbut-2-enyl diphosphate reductase (EC 1.17.7.4). Genes: ispH (GY22_11355, A0A0A6VSP4)
  dimethylallyl diphosphate + 2 oxidized [2Fe-2S]-[ferredoxin] + H2O = (2E)-4-hydroxy-3-methylbut-2-enyl diphosphate + 2 reduced [2Fe-2S]-[ferredoxin] + 2 H(+) [RHEA:24825]
  isopentenyl diphosphate + 2 oxidized [2Fe-2S]-[ferredoxin] + H2O = (2E)-4-hydroxy-3-methylbut-2-enyl diphosphate + 2 reduced [2Fe-2S]-[ferredoxin] + 2 H(+) [RHEA:24488]

Sub-pathway: dimethylallyl diphosphate from isopentenyl diphosphate
Step 1 of 1: isopentenyl-diphosphate Delta-isomerase (EC 5.3.3.2). Genes: idi (GY22_11685, A0A0A6VRT7)
  isopentenyl diphosphate = dimethylallyl diphosphate [RHEA:23284]

Pathway: dimethylallyl diphosphate biosynthesis (isoprenoid biosynthesis) in Kocuria rosea subsp. polaris.
